Path2Models BMID000000141028: Isoquinoline alkaloid biosynthesis
Organism: Arthroderma benhamiae (strain ATCC MYA-4681 / CBS 112371)
5 reactions and 7 genes.
The model assigns no subsystems; reactions are grouped by the KEGG pathway of their KEGG reaction, so a group may be only a fragment of its pathway. Arrows are two-way because the pipeline did not curate directions.

1. L-tyrosine:2-oxoglutarate aminotransferase, EC 2.6.1.1, 2.6.1.5, 2.6.1.57, 2.6.1.9
   2-oxoglutarate + L-tyrosine zwitterion <=> 3-(4-hydroxyphenyl)pyruvate + L-glutamate  (intracellular)
   Genes: ARB_01306 or ARB_03740 or ARB_05138 or ARB_00076

2. L-Tyrosine:oxygen oxidoreductase (deaminating), EC 1.4.3.2
   H(+) + H2O + dioxygen + L-tyrosine zwitterion <=> H(+) + NH4(+) + 3-(4-hydroxyphenyl)pyruvate + hydrogen peroxide  (intracellular)
   Genes: ARB_00076 or ARB_01306 or ARB_03740 or ARB_05138

3. 4-(2-Aminoethyl)-1,2-benzenediol:oxygen oxidoreductase(deaminating)(flavin-containing), EC 1.4.3.21, 1.4.3.4, 1.4.3.6, 1.4.9.2
   H2O + dopamine + dioxygen <=> 3,4-dihydroxyphenylacetaldehyde + NH4(+) + hydrogen peroxide  (intracellular)
   Genes: ARB_04019 or ARB_06355

4. 3,4-Dihydroxy-L-phenylalanine carboxy-lyase, EC 4.1.1.25, 4.1.1.28
   H(+) + L-dopa zwitterion <=> CO(2) + dopamine  (intracellular)
   Genes: ARB_03722

5. L-tyrosine carboxy-lyase (tyramine-forming), EC 4.1.1.25, 4.1.1.28
   H(+) + L-tyrosine zwitterion <=> CO(2) + tyramine  (intracellular)
   Genes: ARB_03722

Genes: ARB_01306, ARB_03740, ARB_05138, ARB_00076, ARB_03722, ARB_04019, ARB_06355